Glycerophospholipid metabolism in Helcococcus kunzii ATCC 51366

Class: Membrane lipid metabolism. Proteins placed by automatic annotation (unreviewed entries).

Member: glycerol-3-phosphate dehydrogenase [NAD(P)(+)] (EC 1.1.1.94); glycerol-3-phosphate dehydrogenase (NAD(+)) (EC 1.1.1.8). Genes: gpsA (HMPREF9709_00793, H3NN82)
  sn-glycerol 3-phosphate + NAD(+) = dihydroxyacetone phosphate + NADH + H(+) [RHEA:11092]
  sn-glycerol 3-phosphate + NADP(+) = dihydroxyacetone phosphate + NADPH + H(+) [RHEA:11096]
